# Tyrosine metabolism - Equus caballus (horse)
KEGG pathway ecb00350
Organism: Equus caballus (horse) (Eukaryotes > Animals > Mammals > Perissodactyla)
Projected from a reference pathway through KEGG orthologs, so not all of it need apply to this organism.
Class: Metabolism > Amino acid metabolism

## Tyrosine degradation, tyrosine => homogentisate (module M00044, complete in this genome)
(1) L-Tyrosine => 3-(4-Hydroxyphenyl)pyruvate. L-Tyrosine + 2-Oxoglutarate <=> 3-(4-Hydroxyphenyl)pyruvate + L-Glutamate (R00734, EC 2.6.1.1, 2.6.1.5). Catalysed by tyrosine aminotransferase: TAT (100068116); aspartate aminotransferase, cytoplasmic: GOT1 (100060793), GOT1L1 (100059580); aspartate aminotransferase, mitochondrial: GOT2 (100052607). Alternatively: L-Tyrosine + H2O + Oxygen <=> 3-(4-Hydroxyphenyl)pyruvate + Ammonia + Hydrogen peroxide (R00729, EC 1.4.3.2). Catalysed by L-amino-acid oxidase: IL4I1 (100147304), 100147151, 100055246.
(2) 3-(4-Hydroxyphenyl)pyruvate => Homogentisate. 3-(4-Hydroxyphenyl)pyruvate + Oxygen <=> Homogentisate + CO2 (R02521, EC 1.13.11.27). Catalysed by 4-hydroxyphenylpyruvate dioxygenase: HPD (100059853).
(3) Homogentisate => 4-Maleylacetoacetate. Homogentisate + Oxygen <=> 4-Maleylacetoacetate (R02519, EC 1.13.11.5). Catalysed by homogentisate 1,2-dioxygenase: HGD (100060993).
(4) 4-Maleylacetoacetate <=> 4-Fumarylacetoacetate (R03181, EC 5.2.1.2). Catalysed by maleylacetoacetate isomerase: GSTZ1 (100052190).
(5) 4-Fumarylacetoacetate => Acetoacetate + Fumarate. Acetoacetate + Fumarate <=> 4-Fumarylacetoacetate + H2O (R01364, EC 3.7.1.2). Catalysed by fumarylacetoacetase: FAH (100049804).

## Catecholamine biosynthesis, tyrosine => dopamine => noradrenaline => adrenaline (module M00042, complete in this genome)
(1) L-Tyrosine => 3,4-Dihydroxy-L-phenylalanine. L-Tyrosine + Oxygen <=> 3,4-Dihydroxy-L-phenylalanine + H2O (R00731, EC 1.14.18.1). Catalysed by tyrosinase: TYR (100060227). Alternatively: Tetrahydrobiopterin + L-Tyrosine + Oxygen <=> 3,4-Dihydroxy-L-phenylalanine + Dihydrobiopterin + H2O (R01815, EC 1.14.16.2). Catalysed by tyrosine 3-monooxygenase: TH (100146648).
(2) 3,4-Dihydroxy-L-phenylalanine => Dopamine. 3,4-Dihydroxy-L-phenylalanine <=> Dopamine + CO2 (R02080, EC 4.1.1.28). Catalysed by aromatic-L-amino-acid/L-tryptophan decarboxylase: DDC (100052557).
(3) Dopamine => L-Noradrenaline. Dopamine + 2 Ascorbate + Oxygen <=> L-Noradrenaline + 2 Monodehydroascorbate + H2O (R02535, EC 1.14.17.1). Catalysed by dopamine beta-monooxygenase: DBH (791247).
(4) L-Noradrenaline => L-Adrenaline. S-Adenosyl-L-methionine + L-Noradrenaline <=> S-Adenosyl-L-homocysteine + L-Adrenaline (R02533, EC 2.1.1.28). Catalysed by phenylethanolamine N-methyltransferase: PNMT (100033859).

## Thyroid hormone biosynthesis, tyrosine => triiodothyronine/thyroxine (module M00043, complete in this genome)
(1) L-Tyrosine => 3-Iodo-L-tyrosine. Hydroiodic acid + 3-Iodo-L-tyrosine <=> Iodine + L-Tyrosine (R03539, EC 1.11.1.8). Catalysed by thyroid peroxidase: TPO (100072955).
(2) 3-Iodo-L-tyrosine => 3,5-Diiodo-L-tyrosine. Hydroiodic acid + 3,5-Diiodo-L-tyrosine <=> 3-Iodo-L-tyrosine + Iodine (R03973, EC 1.11.1.8). Catalysed by thyroid peroxidase: TPO.
(3) 3,5-Diiodo-L-tyrosine => Triiodothyronine. 3-Iodo-L-tyrosine + 3,5-Diiodo-L-tyrosine + Hydrogen peroxide <=> Triiodothyronine + Dehydroalanine + 2 H2O (R03953, EC 1.11.1.8). Catalysed by thyroid peroxidase: TPO.
(4) From the product of step 2: 3,5-Diiodo-L-tyrosine => Thyroxine. 2 3,5-Diiodo-L-tyrosine + Hydrogen peroxide <=> Thyroxine + Dehydroalanine + 2 H2O (R03208, EC 1.11.1.8). Catalysed by thyroid peroxidase: TPO.

## Further reactions
3,4-Dihydroxyphenylacetaldehyde => 3,4-Dihydroxyphenylacetate. 3,4-Dihydroxyphenylacetaldehyde + NAD+ + H2O <=> 3,4-Dihydroxyphenylacetate + NADH + H+ (R03300, EC 1.2.1.5). Catalysed by aldehyde dehydrogenase (NAD(P)+): ALDH3B1 (100053339), ALDH3A1 (100073157), 100053296.
3,4-Dihydroxyphenylacetate => Homovanillate. S-Adenosyl-L-methionine + 3,4-Dihydroxyphenylacetate <=> S-Adenosyl-L-homocysteine + Homovanillate (R03304, EC 2.1.1.6). Catalysed by catechol O-methyltransferase: COMT (100146509), 111774802.
3,4-Dihydroxyphenylacetaldehyde => 3,4-Dihydroxyphenylacetate. 3,4-Dihydroxyphenylacetaldehyde + NADP+ + H2O <=> 3,4-Dihydroxyphenylacetate + NADPH + H+ (R03302, EC 1.2.1.5). Catalysed by aldehyde dehydrogenase (NAD(P)+): ALDH3B1, ALDH3A1, 100053296.
L-Dopachrome <=> 5,6-Dihydroxyindole-2-carboxylate (R03673, EC 5.3.3.12). Catalysed by dopachrome tautomerase: DCT (100058776).
5,6-Dihydroxyindole-2-carboxylate => 5,6-Indolequinone-2-carboxylic acid. 2 5,6-Dihydroxyindole-2-carboxylate + Oxygen <=> 2 5,6-Indolequinone-2-carboxylic acid + 2 H2O (R08965, EC 1.14.18.-). Catalysed by tyrosinase-related protein 1: TYRP1 (100033886).
5,6-Dihydroxyindole => Indole-5,6-quinone. 2 5,6-Dihydroxyindole + Oxygen <=> 2 Indole-5,6-quinone + 2 H2O (R04884, EC 1.14.18.1). Catalysed by tyrosinase: TYR.
L-Tyrosine => Tyramine. L-Tyrosine <=> Tyramine + CO2 (R00736, EC 4.1.1.28). Catalysed by aromatic-L-amino-acid/L-tryptophan decarboxylase: DDC.
Tyramine => 4-Hydroxyphenylacetaldehyde. Tyramine + H2O + Oxygen <=> 4-Hydroxyphenylacetaldehyde + Ammonia + Hydrogen peroxide (R02382, EC 1.4.3.21, 1.4.3.4). Catalysed by monoamine oxidase: MAOA (100033867), MAOB (100033868); primary-amine oxidase: LOC100065718 (100065718), AOC3 (100065767), AOC2 (100630218).
4-Hydroxyphenylacetaldehyde <=> 4-Hydroxyphenylacetate. 4-Hydroxyphenylacetaldehyde + NAD+ + H2O <=> 4-Hydroxyphenylacetate + NADH + H+ (R02695, EC 1.2.1.5). Catalysed by aldehyde dehydrogenase (NAD(P)+): ALDH3B1, ALDH3A1, 100053296.
3-Fumarylpyruvate => Pyruvate + Fumarate. 3-Fumarylpyruvate + H2O <=> Fumarate + Pyruvate (R01085, EC 3.7.1.5). Catalysed by acylpyruvate hydrolase: FAHD1 (100067938).
Gentisate aldehyde => 2,5-Dihydroxybenzoate. 2,5-Dihydroxybenzoate + Hydrogen peroxide <=> Gentisate aldehyde + Oxygen + H2O (R02657, EC 1.2.3.1). Catalysed by aldehyde oxidase: AOX1 (100070976), LOC100146423 (100146423), AOX4 (100067782), LOC100146833 (100146833), LOC111767394 (111767394).
4-Hydroxyphenylacetaldehyde <=> 4-Hydroxyphenylacetate. 4-Hydroxyphenylacetaldehyde + NADP+ + H2O <=> 4-Hydroxyphenylacetate + NADPH + H+ (R02697, EC 1.2.1.5). Catalysed by aldehyde dehydrogenase (NAD(P)+): ALDH3B1, ALDH3A1, 100053296.
L-Tyrosine => Dopaquinone. 3,4-Dihydroxy-L-phenylalanine + L-Tyrosine + Oxygen <=> Dopaquinone + 3,4-Dihydroxy-L-phenylalanine + H2O (R02078, EC 1.14.18.1). Catalysed by tyrosinase: TYR.
3-(4-Hydroxyphenyl)pyruvate <=> 2-Hydroxy-3-(4-hydroxyphenyl)propenoate (R03342, EC 5.3.2.1). Catalysed by phenylpyruvate tautomerase: MIF (100053618).
Dopamine => 3,4-Dihydroxyphenylacetaldehyde. Dopamine + H2O + Oxygen <=> 3,4-Dihydroxyphenylacetaldehyde + Ammonia + Hydrogen peroxide (R04300, EC 1.4.3.21, 1.4.3.4). Catalysed by monoamine oxidase: MAOA, MAOB; primary-amine oxidase: LOC100065718, AOC3, AOC2.
Dopamine => 3-Methoxytyramine. S-Adenosyl-L-methionine + Dopamine <=> S-Adenosyl-L-homocysteine + 3-Methoxytyramine (R04301, EC 2.1.1.6). Catalysed by catechol O-methyltransferase: COMT, 111774802.
3-Methoxytyramine => 3-Methoxy-4-hydroxyphenylacetaldehyde. 3-Methoxytyramine + H2O + Oxygen <=> 3-Methoxy-4-hydroxyphenylacetaldehyde + Hydrogen peroxide + Ammonia (R04890, EC 1.4.3.4). Catalysed by monoamine oxidase: MAOA, MAOB.
3-Methoxy-4-hydroxyphenylacetaldehyde => Homovanillate. 3-Methoxy-4-hydroxyphenylacetaldehyde + NAD+ + H2O <=> Homovanillate + NADH + H+ (R04888, EC 1.2.1.5). Catalysed by aldehyde dehydrogenase (NAD(P)+): ALDH3B1, ALDH3A1, 100053296.
3-Methoxy-4-hydroxyphenylacetaldehyde => Homovanillate. 3-Methoxy-4-hydroxyphenylacetaldehyde + NADP+ + H2O <=> Homovanillate + NADPH + H+ (R04889, EC 1.2.1.5). Catalysed by aldehyde dehydrogenase (NAD(P)+): ALDH3B1, ALDH3A1, 100053296.
L-Noradrenaline => 3,4-Dihydroxymandelaldehyde. L-Noradrenaline + H2O + Oxygen <=> 3,4-Dihydroxymandelaldehyde + Ammonia + Hydrogen peroxide (R02532, EC 1.4.3.4). Catalysed by monoamine oxidase: MAOA, MAOB.
3,4-Dihydroxymandelaldehyde <=> 3,4-Dihydroxymandelate. 3,4-Dihydroxymandelaldehyde + NAD+ + H2O <=> 3,4-Dihydroxymandelate + NADH + H+ (R04882, EC 1.2.1.5). Catalysed by aldehyde dehydrogenase (NAD(P)+): ALDH3B1, ALDH3A1, 100053296.
3,4-Dihydroxymandelate <=> 3-Methoxy-4-hydroxymandelate. S-Adenosyl-L-methionine + 3,4-Dihydroxymandelate <=> S-Adenosyl-L-homocysteine + 3-Methoxy-4-hydroxymandelate (R04887, EC 2.1.1.6). Catalysed by catechol O-methyltransferase: COMT, 111774802.
3,4-Dihydroxymandelaldehyde <=> 3,4-Dihydroxymandelate. 3,4-Dihydroxymandelaldehyde + NADP+ + H2O <=> 3,4-Dihydroxymandelate + NADPH + H+ (R04883, EC 1.2.1.5). Catalysed by aldehyde dehydrogenase (NAD(P)+): ALDH3B1, ALDH3A1, 100053296.
L-Noradrenaline => L-Normetanephrine. S-Adenosyl-L-methionine + L-Noradrenaline <=> S-Adenosyl-L-homocysteine + L-Normetanephrine (R02534, EC 2.1.1.6). Catalysed by catechol O-methyltransferase: COMT, 111774802.
L-Normetanephrine => 3-Methoxy-4-hydroxyphenylglycolaldehyde. L-Normetanephrine + H2O + Oxygen <=> 3-Methoxy-4-hydroxyphenylglycolaldehyde + Ammonia + Hydrogen peroxide (R04893, EC 1.4.3.4). Catalysed by monoamine oxidase: MAOA, MAOB.
3-Methoxy-4-hydroxyphenylglycolaldehyde => 3-Methoxy-4-hydroxymandelate. 3-Methoxy-4-hydroxyphenylglycolaldehyde + NAD+ + H2O <=> 3-Methoxy-4-hydroxymandelate + NADH + H+ (R04891, EC 1.2.1.5). Catalysed by aldehyde dehydrogenase (NAD(P)+): ALDH3B1, ALDH3A1, 100053296.
3-Methoxy-4-hydroxyphenylglycolaldehyde => 3-Methoxy-4-hydroxymandelate. 3-Methoxy-4-hydroxyphenylglycolaldehyde + NADP+ + H2O <=> 3-Methoxy-4-hydroxymandelate + NADPH + H+ (R04892, EC 1.2.1.5). Catalysed by aldehyde dehydrogenase (NAD(P)+): ALDH3B1, ALDH3A1, 100053296.
L-Adrenaline => 3,4-Dihydroxymandelaldehyde. L-Adrenaline + H2O + Oxygen <=> 3,4-Dihydroxymandelaldehyde + Methylamine + Hydrogen peroxide (R02919, EC 1.4.3.4). Catalysed by monoamine oxidase: MAOA, MAOB.
L-Adrenaline => L-Metanephrine. S-Adenosyl-L-methionine + L-Adrenaline <=> S-Adenosyl-L-homocysteine + L-Metanephrine (R02920, EC 2.1.1.6). Catalysed by catechol O-methyltransferase: COMT, 111774802.
L-Metanephrine => 3-Methoxy-4-hydroxyphenylglycolaldehyde. L-Metanephrine + H2O + Oxygen <=> 3-Methoxy-4-hydroxyphenylglycolaldehyde + Hydrogen peroxide + Methylamine (R04894, EC 1.4.3.4). Catalysed by monoamine oxidase: MAOA, MAOB.
3,4-Dihydroxyphenylethyleneglycol <=> 3,4-Dihydroxymandelaldehyde. 3,4-Dihydroxyphenylethyleneglycol + NAD+ <=> 3,4-Dihydroxymandelaldehyde + NADH + H+ (R04880, EC 1.1.1.1). Catalysed by S-(hydroxymethyl)glutathione dehydrogenase / alcohol dehydrogenase: ADH5 (111772846); alcohol dehydrogenase 1/7: ADH1S (100034175), ADH1E (100034242); alcohol dehydrogenase 6: 111772843, 111772844; alcohol dehydrogenase 4: ADH4B (111772842), ADH4A (111772845).
3,4-Dihydroxyphenylethyleneglycol => 3-Methoxy-4-hydroxyphenylethyleneglycol. S-Adenosyl-L-methionine + 3,4-Dihydroxyphenylethyleneglycol <=> S-Adenosyl-L-homocysteine + 3-Methoxy-4-hydroxyphenylethyleneglycol (R04881, EC 2.1.1.6). Catalysed by catechol O-methyltransferase: COMT, 111774802.

## Compounds on the reference map, across all species
Pyruvate; Succinate; L-Tyrosine; Fumarate; Phenol; Acetoacetate; Succinate semialdehyde; 3,4-Dihydroxy-L-phenylalanine; Tyramine; Hydroquinone; Homogentisate; L-Noradrenaline; 2,5-Dihydroxybenzoate; 4-Hydroxyphenylacetate; L-Adrenaline; 4-Coumarate; Dopaquinone; 4-Maleylacetoacetate; 3,5-Diiodo-L-tyrosine; 4-Fumarylacetoacetate; 3,4-Dihydroxyphenylacetate; 3-(4-Hydroxyphenyl)pyruvate; Maleic acid; L-Dopachrome; Thyroxine; Rosmarinate; Maleylpyruvate; N-Methyltyramine; Triiodothyronine; 3-Fumarylpyruvate; 3-Iodo-L-tyrosine; 2-Oxohept-3-enedioate; 4-Chlorophenylacetate; Dopamine; 4-Hydroxyphenylacetaldehyde; (R)-3-(4-Hydroxyphenyl)lactate; 3,4-Dihydroxyphenylacetaldehyde; 3-(3,4-Dihydroxyphenyl)pyruvate; 5-Carboxy-2-oxohept-3-enedioate; 5,6-Dihydroxyindole-2-carboxylate; 5-Carboxymethyl-2-hydroxymuconate; 3-Amino-3-(4-hydroxyphenyl)propanoate; 2-Hydroxy-5-carboxymethylmuconate semialdehyde; 4-(L-Alanin-3-yl)-2-hydroxy-cis,cis-muconate 6-semialdehyde; 5-(L-Alanin-3-yl)-2-hydroxy-cis,cis-muconate 6-semialdehyde; 4-Hydroxyphenylacetyl-CoA; 2-Hydroxy-3-(4-hydroxyphenyl)propenoate; 3,4-Dihydroxyphenylethyleneglycol; 3,4-Dihydroxymandelaldehyde; 5,6-Dihydroxyindole; Indole-5,6-quinone; 3,4-Dihydroxymandelate; 3-Methoxy-4-hydroxyphenylacetaldehyde; Homovanillate; 3-Methoxy-4-hydroxyphenylglycolaldehyde; 3-Methoxy-4-hydroxymandelate; Gentisate aldehyde; 3-Methoxytyramine; L-Metanephrine; L-Normetanephrine; 3-Hydroxyphenylacetate; 3-Methoxy-4-hydroxyphenylethyleneglycol; 4-Hydroxyphenylacetylglutamic acid; p-Hydroxyphenylacetylglycine; 2-Hydroxyhepta-2,4-dienedioate; 2-Carboxy-2,3-dihydro-5,6-dihydroxyindole; 4-Hydroxyphenylethanol; Salidroside; Stizolobate; Stizolobinate; Hordenine; 2,4-Dihydroxyhept-2-enedioate; 3,4-Dihydroxyphenylpropanoate; Cysteinyldopa; Phaeomelanin; Eumelanin; 5,6-Indolequinone-2-carboxylic acid; (R)-3-(3,4-Dihydroxyphenyl)lactate

## Modules complete in this genome
Thyroid hormone biosynthesis, tyrosine => triiodothyronine/thyroxine (M00043)
Catecholamine biosynthesis, tyrosine => dopamine => noradrenaline => adrenaline (M00042)
Tyrosine degradation, tyrosine => homogentisate (M00044)

## Related pathways
Citrate cycle (TCA cycle); Phenylalanine metabolism; Phenylalanine, tyrosine and tryptophan biosynthesis; Pyruvate metabolism; Butanoate metabolism

## References
Prieto MA et al. Molecular characterization of the 4-hydroxyphenylacetate catabolic pathway of Escherichia coli W: engineering a mobile aromatic degradative cluster. J Bacteriol 178:111-20 (1996) PMID:8550403
Sparnins VL and Dagley S. Alternative routes of aromatic catabolism in Pseudomonas acidovorans and Pseudomonas putida: gallic acid as a substrate and inhibitor of dioxygenases. J Bacteriol 124:1374-81 (1975) PMID:1194238
Ito S and Wakamatsu K. Chemistry of mixed melanogenesis--pivotal roles of dopaquinone. Photochem Photobiol 84:582-92 (2008) doi:10.1111/j.1751-1097.2007.00238.x
Olivares C et al. The 5,6-dihydroxyindole-2-carboxylic acid (DHICA) oxidase activity of human tyrosinase. Biochem J 354:131-9 (2001) doi:10.1042/bj3540131
